MapMan bin: Cell cycle organisation > mitosis and meiosis > meiotic recombination > meiotic exit
Species: Hordeum vulgare
Database: MapMan bin assignment (PLAZA 5.0)
Identifier: 13.3.5.6
Parent bin: Cell cycle organisation > mitosis and meiosis > meiotic recombination
Child terms with annotated genes: Cell cycle organisation > mitosis and meiosis > meiotic recombination > meiotic exit > meiotic exit regulator (MS5/TDM1) (3)

Cell cycle organisation > mitosis and meiosis > meiotic recombination > meiotic exit > meiotic exit regulator (MS5/TDM1) (3):
Horvu_MOREX_5H01G494000, Horvu_MOREX_5H01G525900, Horvu_MOREX_7H01G420700
